Organism: Paramormyrops kingsleyae. Proteins placed by automatic annotation (unreviewed entries).

Sub-pathway: lanosterol from farnesyl diphosphate
Step 1 of 3: squalene synthase (EC 2.5.1.21). Genes: ENSPKIG00000004839.1 (A0A3B3RNI2)
  2 (2E,6E)-farnesyl diphosphate + NADPH + H(+) = squalene + 2 diphosphate + NADP(+) [RHEA:32295]
  2 (2E,6E)-farnesyl diphosphate + NADH + H(+) = squalene + 2 diphosphate + NAD(+) [RHEA:32299]
  2 (2E,6E)-farnesyl diphosphate = presqualene diphosphate + diphosphate [RHEA:22672]
  presqualene diphosphate + NADH + H(+) = squalene + diphosphate + NAD(+) [RHEA:22228]
  presqualene diphosphate + NADPH + H(+) = squalene + diphosphate + NADP(+) [RHEA:22232]
Step 1 of 3: squalene synthase (EC 2.5.1.21). Genes: ENSPKIG00000004839.1 (A0A3B3RMY2)
  2 (2E,6E)-farnesyl diphosphate + NADH + H(+) = squalene + 2 diphosphate + NAD(+) [RHEA:32299]
  2 (2E,6E)-farnesyl diphosphate + NADPH + H(+) = squalene + 2 diphosphate + NADP(+) [RHEA:32295]
  presqualene diphosphate + NADH + H(+) = squalene + diphosphate + NAD(+) [RHEA:22228]
  2 (2E,6E)-farnesyl diphosphate = presqualene diphosphate + diphosphate [RHEA:22672]
  presqualene diphosphate + NADPH + H(+) = squalene + diphosphate + NADP(+) [RHEA:22232]
Step 1 of 3: squalene synthase (EC 2.5.1.21). Genes: ENSPKIG00000004839.1 (A0A3B3RQ12)
  2 (2E,6E)-farnesyl diphosphate + NADH + H(+) = squalene + 2 diphosphate + NAD(+) [RHEA:32299]
  2 (2E,6E)-farnesyl diphosphate + NADPH + H(+) = squalene + 2 diphosphate + NADP(+) [RHEA:32295]
  2 (2E,6E)-farnesyl diphosphate = presqualene diphosphate + diphosphate [RHEA:22672]
  presqualene diphosphate + NADH + H(+) = squalene + diphosphate + NAD(+) [RHEA:22228]
  presqualene diphosphate + NADPH + H(+) = squalene + diphosphate + NADP(+) [RHEA:22232]
Step 2 of 3: squalene monooxygenase (EC 1.14.14.17). Genes: ENSPKIG00000018220.1 (A0A3B3THF4)
  squalene + reduced [NADPH--hemoprotein reductase] + O2 = (S)-2,3-epoxysqualene + oxidized [NADPH--hemoprotein reductase] + H2O + H(+) [RHEA:25282]

Pathway: lanosterol biosynthesis (terpene metabolism) in Paramormyrops kingsleyae.
